A KEGG organism pathway
Organism: Wolffia australiana (Eukaryotes > Plants > Monocots > Alismatales)
Derived from the reference map by orthology, which does not show that the pathway is active here.
Only part of this genome's gene assignments is listed here.

[Genes]
* LOC144705820 (144705820): ubiquitin-large subunit ribosomal protein L40e [K02927]
* LOC144701230 (144701230): ubiquitin-small subunit ribosomal protein S27Ae [K02977]
* LOC144703830 (144703830): ubiquitin-small subunit ribosomal protein S27Ae [K02977]
* LOC144707028 (144707028): ubiquitin-small subunit ribosomal protein S27Ae [K02977]
* LOC144708037 (144708037): ubiquitin-small subunit ribosomal protein S27Ae [K02977]
* SKP1 (144714846): S-phase kinase-associated protein 1 [K03094]
* LOC144714133 (144714133): cullin 1 [K03347]
* APC6 (144702996): anaphase-promoting complex subunit 6 [K03353]
* APC7 (144715479): anaphase-promoting complex subunit 7 [K03354]
* APC10 (144713267): anaphase-promoting complex subunit 10 [K03357]
* LOC144706934 (144706934): E3 ubiquitin-protein ligase RBX1 [K03868; EC 2.3.2.32]
* CUL3 (144704277): cullin 3 [K03869]
* LOC144714393 (144714393): elongin-C [K03872]
* LOC144700647 (144700647): ubiquitin-conjugating enzyme E2 D [K06689; EC 2.3.2.23]
* LOC144701186 (144701186): ubiquitin-conjugating enzyme E2 D [K06689; EC 2.3.2.23]
* LOC144709314 (144709314): ubiquitin-conjugating enzyme E2 D [K06689; EC 2.3.2.23]
* LOC144708057 (144708057): ubiquitin B/C [K08770]
* LOC144716488 (144716488): ubiquitin B/C [K08770]
* CHIP (144705288): STIP1 homology and U-box containing protein 1 [K09561; EC 2.3.2.27]
* SCE1 (144703250): ubiquitin-conjugating enzyme E2 I [K10577]
* LOC144700722 (144700722): ubiquitin-conjugating enzyme E2 N [K10580; EC 2.3.2.23]
* LOC144700202 (144700202): pre-mRNA-processing factor 19 [K10599; EC 2.3.2.27]
* LOC144714337 (144714337): E3 ubiquitin-protein ligase synoviolin [K10601; EC 2.3.2.27]
* CUL4 (144707551): cullin 4 [K10609]
* LOC144704935 (144704935): DNA damage-binding protein 1 [K10610]
* ECR1 (144711125): NEDD8-activating enzyme E1 [K10686; EC 6.2.1.64]
* BNS (144713763): anaphase-promoting complex subunit 13 [K12456]

This pathway is Ubiquitin mediated proteolysis - Wolffia australiana.
KEGG pathway wau04120
Class: Genetic Information Processing > Folding, sorting and degradation
